Iron-sulfur cluster biosynthesis in Armillaria ostoyae

Class: Cofactor biosynthesis. Proteins placed by automatic annotation (unreviewed entries).

Other members. Genes: ARMOST_04961 (A0A284QYU2)
